Organism: Phasianus colchicus. Proteins placed by automatic annotation (unreviewed entries).

Member: palmitoyl-CoA hydrolase (EC 3.1.2.2). Genes: ENSPCLG00000005031.1 (A0A669PDM5)
  hexadecanoyl-CoA + H2O = hexadecanoate + CoA + H(+) [RHEA:16645]
  tetradecanoyl-CoA + H2O = tetradecanoate + CoA + H(+) [RHEA:40119]
  dodecanoyl-CoA + H2O = dodecanoate + CoA + H(+) [RHEA:30135]
  butanoyl-CoA + H2O = butanoate + CoA + H(+) [RHEA:40111]
Member. Genes: ENSPCLG00000005031.1 (A0A669PHZ5)
  butanoyl-CoA + H2O = butanoate + CoA + H(+) [RHEA:40111]
Member: acetyl-CoA hydrolase (EC 3.1.2.1). Genes: ACOT12 (A0A669QLT7)
  butanoyl-CoA + H2O = butanoate + CoA + H(+) [RHEA:40111]
  hexanoyl-CoA + H2O = hexanoate + CoA + H(+) [RHEA:40115]
  acetyl-CoA + H2O = acetate + CoA + H(+) [RHEA:20289]
Other members. Genes: ENSPCLG00000000208.1 (A0A669NVL2)

Pathway: fatty acid metabolism (lipid metabolism) in Phasianus colchicus.
